Pathway: Cobalamin transport and metabolism - Pandoraea sp. NE5
KEGG pathway pann04980
Organism: Pandoraea sp. NE5 (Prokaryotes > Bacteria > Betaproteobacteria > Pandoraea)
Projected from a reference pathway through KEGG orthologs, so not all of it need apply to this organism.
Class: Organismal Systems > Digestive system

## Interactions and regulation (reference wiring, genes placed by orthology)
- Key: -> activation, -| inhibition, => induced expression, =| repressed expression, --- binding, -+- dissociation, ..> indirect effect, -/- lost interaction, ... state change.
- PanNE5_23340 [MMAB] -> Cob(II)alamin (binding/association)

## Genes
- PanNE5_23340: ATP:cob(I)alamin adenosyltransferase [K00798; EC 2.5.1.17]
- metH2 (PanNE5_09650): (GenBank) 5-methyltetrahydrofolate--homocysteine methyltransferase [K00548; EC 2.1.1.13]
- metH1 (PanNE5_09660): (GenBank) methionine synthase [K00548; EC 2.1.1.13]
